thiazole component of thiamine diphosphate biosynthesis II in Candidatus Ureaplasma intestinipullorum
Subsystem of SRR22360838_bin.6 (ParkinsonLab/Chicken_microbiome), a genome-scale metabolic model of Candidatus Ureaplasma intestinipullorum. It holds 3 reactions and 2 genes.
The model file names no subsystems; reactions are grouped by the subsystem or pathway that their identifiers have in BiGG, VMH, KEGG or MetaCyc, so a group may be only a fragment of its pathway.

1. 1-Deoxy-D-xylulose-5-phosphate pyruvate-lyase (carboxylating), EC 2.2.1.7, 4.1.3.37
   H+ + Glyceraldehyde3-phosphate + Pyruvate -> CO2 + 1-deoxy-D-xylulose5-phosphate  (cytosol)
   Genes: k141_9078_4997_6520

2. RXN-9787, EC 2.8.1.7
   L-Cysteine + a [ThiI sulfur-carrier protein]-L-cysteine -> L-Alanine + a ThiI persulfide  (cytosol)
   Genes: k141_20923_33399_34571

3. RXN-9788, EC 2.8.1.7
   a ThiI persulfide + Adenylated-ThiS-Proteins + 2 Reducedferredoxin -> AMP + a [ThiI sulfur-carrier protein]-L-cysteine + C-terminal Gly-NH-CH(2)-C(O)SH residue + 2 Oxidizedferredoxin  (cytosol)
   Genes: k141_20923_33399_34571

Genes: k141_9078_4997_6520, k141_20923_33399_34571